A KEGG organism pathway
Organism: Dictyoglomus turgidum (Prokaryotes > Bacteria > Dictyoglomota > Dictyoglomus)
Genes are placed on KEGG's reference pathway by orthology. The organism may not use every step.
Only part of this genome's gene assignments is listed here.

Reactions
  D-Ribose 5-phosphate + D-Glyceraldehyde 3-phosphate + L-Glutamine => Pyridoxal phosphate. D-Ribose 5-phosphate + D-Glyceraldehyde 3-phosphate + L-Glutamine <=> Pyridoxal phosphate + L-Glutamate + 3 H2O + Orthophosphate (R10089, EC 4.3.3.6). Catalysed by pyridoxal 5'-phosphate synthase pdxS subunit: Dtur_1484; pyridoxal 5'-phosphate synthase pdxT subunit: Dtur_1483.
  O-Phospho-4-hydroxy-L-threonine => 4-Hydroxy-L-threonine. O-Phospho-4-hydroxy-L-threonine + H2O <=> 4-Hydroxy-L-threonine + Orthophosphate (R05086, EC 4.2.3.1). Catalysed by threonine synthase: Dtur_1367.

The pathway described above: Vitamin B6 metabolism - Dictyoglomus turgidum
KEGG pathway dtu00750
Class: Metabolism > Metabolism of cofactors and vitamins

Modules complete in this genome
  Pyridoxal phosphate biosynthesis, R5P + glyceraldehyde-3P + glutamine => pyridoxal-P (M00916)
